A KEGG organism pathway
Organism: Aeromicrobium senzhongii (Prokaryotes > Bacteria > Actinomycetota > Aeromicrobium)
Genes are placed on KEGG's reference pathway by orthology. The organism may not use every step.

[Reactions]
- Succinate + Quinone => Fumarate + Hydroquinone. Quinone + Succinate <=> Hydroquinone + Fumarate (R02164, EC 1.3.5.1). Catalysed by succinate dehydrogenase flavoprotein subunit: H9L21_12750; succinate dehydrogenase iron-sulfur subunit: H9L21_12745; succinate dehydrogenase cytochrome b subunit: H9L21_12755.
- Ubiquinone + NADH + H+ => Ubiquinol + NAD+. Ubiquinone + NADH + H+ + 4 H+ <=> Ubiquinol + NAD+ + 4 H+ (R11945, EC 7.1.1.2). Catalysed by NADH-quinone oxidoreductase subunit A: H9L21_02075; NADH-quinone oxidoreductase subunit B: H9L21_02080; NADH-quinone oxidoreductase subunit C: H9L21_02085; NADH-quinone oxidoreductase subunit D: H9L21_02090; NADH-quinone oxidoreductase subunit E: nuoE (H9L21_02095); NADH-quinone oxidoreductase subunit F: nuoF (H9L21_02100); NADH-quinone oxidoreductase subunit G: H9L21_02105; NADH-quinone oxidoreductase subunit H: nuoH (H9L21_02110); NADH-quinone oxidoreductase subunit I: nuoI (H9L21_02115); NADH-quinone oxidoreductase subunit J: H9L21_02120; NADH-quinone oxidoreductase subunit K: nuoK (H9L21_02125); NADH-quinone oxidoreductase subunit L: nuoL (H9L21_02130); NADH-quinone oxidoreductase subunit M: H9L21_02135; NADH-quinone oxidoreductase subunit N: nuoN (H9L21_02140).

[Other genes on the map]
- H9L21_13680: NAD(P)/FAD-dependent oxidoreductase [K03885; EC 1.6.5.9]
- H9L21_05865: Rieske 2Fe-2S domain-containing protein [K03890; EC 7.1.1.8]
- H9L21_05860: cytochrome bc complex cytochrome b subunit [K03891; EC 7.1.1.8]
- H9L21_05870: c-type cytochrome [K03889; EC 7.1.1.8]
- H9L21_08595: protoheme IX farnesyltransferase [K02257; EC 2.5.1.141]
- H9L21_05875: heme-copper oxidase subunit III [K02276; EC 7.1.1.9]
- ctaD (H9L21_05830): cytochrome c oxidase subunit I [K02274; EC 7.1.1.9]
- coxB (H9L21_05825): cytochrome c oxidase subunit II [K02275; EC 7.1.1.9]
- H9L21_08580: heme A synthase [K02259; EC 1.17.99.9]
- H9L21_07495: cytochrome ubiquinol oxidase subunit I [K00425; EC 7.1.1.7]
- H9L21_06310: cytochrome d ubiquinol oxidase subunit II [K00426; EC 7.1.1.7]
- cydB (H9L21_07500): cytochrome d ubiquinol oxidase subunit II [K00426; EC 7.1.1.7]
- H9L21_10430: F0F1 ATP synthase subunit alpha [K02111; EC 7.1.2.2, 7.2.2.1]
- atpD (H9L21_10420): F0F1 ATP synthase subunit beta [K02112; EC 7.1.2.2, 7.2.2.1]
- H9L21_10425: F0F1 ATP synthase subunit gamma [K02115]
- H9L21_10435: F0F1 ATP synthase subunit delta [K02113]
- H9L21_10415: F0F1 ATP synthase subunit epsilon [K02114]
- atpB (H9L21_10450): F0F1 ATP synthase subunit A [K02108]
- H9L21_10440: F0F1 ATP synthase subunit B [K02109]
- H9L21_10445: F0F1 ATP synthase subunit C [K02110]
- H9L21_13560: inorganic diphosphatase [K01507; EC 3.6.1.1]
- H9L21_01330: RNA degradosome polyphosphate kinase [K00937; EC 2.7.4.1]

[Compounds on the reference map, across all species]
H2O; ATP; NAD+; NADH; Oxygen; ADP; Orthophosphate; Diphosphate; Succinate; H+; Fumarate; Triphosphate

This pathway is Oxidative phosphorylation - Aeromicrobium senzhongii.
KEGG pathway asez00190
Class: Metabolism > Energy metabolism

[Modules complete in this genome]
- NADH:quinone oxidoreductase, prokaryotes (M00144)
- Cytochrome bc1 complex respiratory unit (M00151)
- Cytochrome c oxidase, prokaryotes (M00155)
- F-type ATPase, prokaryotes and chloroplasts (M00157)
